Organism: Actinomadura luteofluorescens. Proteins placed by automatic annotation (unreviewed entries).

Sub-pathway: sirohydrochlorin from precorrin-2
Step 1 of 1: precorrin-2 dehydrogenase (EC 1.3.1.76). Genes: BJY14_006314 (A0A7Y9JIZ5)
  precorrin-2 + NAD(+) = sirohydrochlorin + NADH + 2 H(+) [RHEA:15613]

Pathway: siroheme biosynthesis (porphyrin-containing compound metabolism) in Actinomadura luteofluorescens.
